A KEGG organism pathway
Organism: Engelhardtia mirabilis (Prokaryotes > Bacteria > Planctomycetota > Engelhardtia)
The steps and any description are KEGG's general ones. This genome's genes are matched to them by orthology.
Only part of this genome's gene assignments is listed here.

Reactions
- Sulfate => Adenylyl sulfate. ATP + Sulfate <=> Diphosphate + Adenylyl sulfate (R00529, EC 2.7.7.4). Catalysed by sulfate adenylyltransferase: sat (Pla133_08990).
- (S)-4-Hydroxymandelate => 4-Hydroxyphenylglyoxylate. (S)-4-Hydroxymandelate + Oxygen <=> 4-Hydroxyphenylglyoxylate + Hydrogen peroxide (R06633, EC 1.1.3.46). Catalysed by 4-hydroxymandelate oxidase: mdlB (Pla133_04810).

Other genes on the map
- asd2 (Pla133_18980): aspartate-semialdehyde dehydrogenase [K00133; EC 1.2.1.11]

This pathway is Monobactam biosynthesis - Engelhardtia mirabilis.
KEGG pathway pbap00261
Class: Metabolism > Biosynthesis of other secondary metabolites
